Coenzyme A biosynthesis in Hoylesella timonensis CRIS 5C-B1

Class: Cofactor biosynthesis. Proteins placed by automatic annotation (unreviewed entries).

Sub-pathway: CoA from (R)-pantothenate
Step 4 of 5: pantetheine-phosphate adenylyltransferase (EC 2.7.7.3). Genes: coaD (HMPREF9019_1467, D1VZ22)
  (R)-4'-phosphopantetheine + ATP + H(+) = 3'-dephospho-CoA + diphosphate [RHEA:19801]
Step 5 of 5: dephospho-CoA kinase (EC 2.7.1.24). Genes: coaE (HMPREF9019_2210, D1VWT5)
  3'-dephospho-CoA + ATP = ADP + CoA + H(+) [RHEA:18245]
